Organism: Catharus ustulatus. Proteins placed by automatic annotation (unreviewed entries).

Sub-pathway: L-serine from 3-phospho-D-glycerate
Step 2 of 3: phosphoserine transaminase (EC 2.6.1.52). Genes: PSAT1 (A0A8C3VEJ7)
  O-phospho-L-serine + 2-oxoglutarate = 3-phosphooxypyruvate + L-glutamate [RHEA:14329]
Step 3 of 3: phosphoserine phosphatase (EC 3.1.3.3). Genes: PSPH (A0A8C3UQC4)
  O-phospho-D-serine + H2O = D-serine + phosphate [RHEA:24873]
  O-phospho-L-serine + H2O = L-serine + phosphate [RHEA:21208]

Pathway: L-serine biosynthesis (amino-acid biosynthesis) in Catharus ustulatus.
